A KEGG organism pathway
Organism: Bradyrhizobium guangzhouense (Prokaryotes > Bacteria > Alphaproteobacteria > Bradyrhizobium)
Projected from a reference pathway through KEGG orthologs, so not all of it need apply to this organism.
Only part of this genome's gene assignments is listed here.

[Reactions]
* p-Tolualdehyde => Toluate. p-Tolualdehyde + NADP+ + H2O <=> Toluate + NADPH + H+ (R05289, EC 1.2.1.28). Catalysed by benzaldehyde dehydrogenase (NAD): XH91_37075.
* 2-Methylbenzaldehyde => o-Toluate. 2-Methylbenzaldehyde + NADP+ + H2O <=> o-Toluate + NADPH + H+ (R05663, EC 1.2.1.28). Catalysed by benzaldehyde dehydrogenase (NAD): XH91_37075.
* 3-Methylbenzaldehyde => m-Methylbenzoate. 3-Methylbenzaldehyde + NADP+ + H2O <=> m-Methylbenzoate + NADPH + H+ (R05664, EC 1.2.1.28). Catalysed by benzaldehyde dehydrogenase (NAD): XH91_37075.
* 4-Methylcatechol => 2-Hydroxy-5-methyl-cis,cis-muconic semialdehyde. 4-Methylcatechol + Oxygen <=> 2-Hydroxy-5-methyl-cis,cis-muconic semialdehyde (R05295, EC 1.13.11.2). Catalysed by catechol 2,3-dioxygenase: XH91_33300.
* 2-Hydroxy-5-methyl-cis,cis-muconate <=> 2-Oxo-5-methyl-cis-muconate (R05389, EC 5.3.2.6). Catalysed by 4-oxalocrotonate tautomerase: XH91_15210, XH91_30000.
* 2,3-Dihydroxytoluene => 2-Hydroxy-6-keto-2,4-heptadienoate. 2,3-Dihydroxytoluene + Oxygen <=> 2-Hydroxy-6-keto-2,4-heptadienoate (R04089, EC 1.13.11.2). Catalysed by catechol 2,3-dioxygenase: XH91_33300.

This pathway is Xylene degradation - Bradyrhizobium guangzhouense.
KEGG pathway bgz00622
Class: Metabolism > Xenobiotics biodegradation and metabolism
